EMBL GEMs Algoriphagus ornithinivorans DSM 15282: Membrane bioenergetics
Organism: Algoriphagus ornithinivorans DSM 15282
3 reactions and 1 gene.
The model file names no subsystems; reactions are grouped by the subsystem or pathway that their identifiers have in BiGG, VMH, KEGG or MetaCyc, so a group may be only a fragment of its pathway.

1. FMN reductase  NADPH dependent
   FMN + H+ + NADPH -> NADP+ + Flavin mononucleotide reduced  (cytosol)

2. Menauinol oxidase  72 protons
   4 H+ [cytosol] + 0.5 O2 [cytosol] + Menaquinol 7 [cytosol] -> H2O [cytosol] + 4 H+ [extracellular space] + Menaquinone 7 [cytosol]

3. NADH dehydrogenase  Menaquinone 7  no proton
   H+ + NADH + Menaquinone 7 -> NAD+ + Menaquinol 7  (cytosol)
   Genes: BM073_RS05960